A KEGG organism pathway
Organism: Sphingomonas sediminicola (Prokaryotes > Bacteria > Alphaproteobacteria > Sphingomonas)
Derived from the reference map by orthology, which does not show that the pathway is active here.

Interactions and regulation (reference wiring, genes placed by orthology):
* H9L14_05445 [ptsH] activates H9L14_05450 [manXa] by phosphorylation.
* H9L14_05450 [manXa] is linked to D-Mannose 6-phosphate (relation type not given).
* D-Mannose is linked to H9L14_05450 [manXa] (relation type not given).
* Nitrogen is linked to H9L14_13140 [ptsN] (relation type not given).

Genes:
* H9L14_05445: HPr family phosphocarrier protein [K02784]
* H9L14_05450: PTS sugar transporter subunit IIA [K02793; EC 2.7.1.191]
* H9L14_13140: PTS sugar transporter subunit IIA [K02806; EC 2.7.1.-]

Name of this pathway: Phosphotransferase system (PTS) - Sphingomonas sediminicola
KEGG pathway ssed02060
Class: Environmental Information Processing > Membrane transport
